Arginine and proline metabolism - Neomicrococcus aestuarii
KEGG pathway nae00330
Organism: Neomicrococcus aestuarii (Prokaryotes > Bacteria > Actinomycetota > Neomicrococcus)
Genes are placed on KEGG's reference pathway by orthology. The organism may not use every step.
Class: Metabolism > Amino acid metabolism

[Proline biosynthesis, glutamate => proline (module M00015, complete in this genome)]
Step 1: L-Glutamate => L-Glutamyl 5-phosphate. ATP + L-Glutamate <=> ADP + L-Glutamyl 5-phosphate (R00239, EC 2.7.2.11). Catalysed by glutamate 5-kinase: BHE16_02105.
Step 2: L-Glutamyl 5-phosphate => L-Glutamate 5-semialdehyde. L-Glutamate 5-semialdehyde + Orthophosphate + NADP+ <=> L-Glutamyl 5-phosphate + NADPH + H+ (R03313, EC 1.2.1.41). Catalysed by glutamate-5-semialdehyde dehydrogenase: BHE16_02110.
Step 3: L-Glutamate 5-semialdehyde <=> (S)-1-Pyrroline-5-carboxylate. L-Glutamate 5-semialdehyde <=> (S)-1-Pyrroline-5-carboxylate + H2O (R03314). Non-enzymatic.
Step 4: (S)-1-Pyrroline-5-carboxylate <=> L-Proline. L-Proline + NADP+ <=> (S)-1-Pyrroline-5-carboxylate + NADPH + H+ (R01251, EC 1.5.1.2). Catalysed by pyrroline-5-carboxylate reductase: BHE16_10790.

[Proline degradation, proline => glutamate (module M00970, complete in this genome)]
Step 1: L-Proline => (S)-1-Pyrroline-5-carboxylate. L-Proline + Quinone <=> (S)-1-Pyrroline-5-carboxylate + Hydroquinone (R01253, EC 1.5.5.2). Catalysed by RHH-type transcriptional regulator, proline utilization regulon repressor / proline dehydrogenase / delta 1-pyrroline-5-carboxylate dehydrogenase: BHE16_06370.
Step 2: (S)-1-Pyrroline-5-carboxylate <=> L-Glutamate 5-semialdehyde. L-Glutamate 5-semialdehyde <=> (S)-1-Pyrroline-5-carboxylate + H2O (R03314). Non-enzymatic.
Step 3: L-Glutamate 5-semialdehyde => L-Glutamate. L-Glutamate 5-semialdehyde + NADP+ + H2O <=> L-Glutamate + NADPH + H+ (R13148, EC 1.2.1.88). Catalysed by RHH-type transcriptional regulator, proline utilization regulon repressor / proline dehydrogenase / delta 1-pyrroline-5-carboxylate dehydrogenase: BHE16_06370.

[Further reactions]
* N4-Acetylaminobutanal => 4-Acetamidobutanoate. N4-Acetylaminobutanal + NAD+ + H2O <=> 4-Acetamidobutanoate + NADH + H+ (R05050, EC 1.2.1.3). Catalysed by aldehyde dehydrogenase (NAD+): BHE16_07920.
* (S)-1-Pyrroline-5-carboxylate <=> L-Proline. L-Proline + NAD+ <=> (S)-1-Pyrroline-5-carboxylate + NADH + H+ (R01248, EC 1.5.1.2). Catalysed by pyrroline-5-carboxylate reductase: BHE16_10790.
* 4-Guanidinobutanamide => 4-Guanidinobutanoate. 4-Guanidinobutanamide + H2O <=> 4-Guanidinobutanoate + Ammonia (R03180, EC 3.5.1.4). Catalysed by amidase: BHE16_07885.
* 4-Aminobutyraldehyde => 4-Aminobutanoate. 4-Aminobutyraldehyde + NADP+ + H2O <=> 4-Aminobutanoate + NADPH + H+ (R01986, EC 1.2.1.3). Catalysed by aldehyde dehydrogenase (NAD+): BHE16_07920.
* 4-Aminobutyraldehyde => 4-Aminobutanoate. 4-Aminobutyraldehyde + NAD+ + H2O <=> 4-Aminobutanoate + NADH + H+ (R02549, EC 1.2.1.3). Catalysed by aldehyde dehydrogenase (NAD+): BHE16_07920.
* Creatinine => N-Methylhydantoin. Creatinine + H2O <=> N-Methylhydantoin + Ammonia (R02922, EC 3.5.4.21). Catalysed by cytosine/creatinine deaminase: BHE16_07040.
* N-Carbamoylsarcosine => Sarcosine. N-Carbamoylsarcosine + H2O <=> Sarcosine + CO2 + Ammonia (R01563, EC 3.5.1.59). Catalysed by N-carbamoylsarcosine amidase: BHE16_07160.
* L-Glutamate 5-semialdehyde => L-Glutamate. L-Glutamate 5-semialdehyde + NAD+ + H2O <=> L-Glutamate + NADH + H+ (R00245, EC 1.2.1.88). Catalysed by RHH-type transcriptional regulator, proline utilization regulon repressor / proline dehydrogenase / delta 1-pyrroline-5-carboxylate dehydrogenase: BHE16_06370.
* (S)-1-Pyrroline-5-carboxylate => L-Glutamate. (S)-1-Pyrroline-5-carboxylate + NAD+ + 2 H2O <=> L-Glutamate + NADH + H+ (R00707, EC 1.2.1.88). Catalysed by RHH-type transcriptional regulator, proline utilization regulon repressor / proline dehydrogenase / delta 1-pyrroline-5-carboxylate dehydrogenase: BHE16_06370.
* L-1-Pyrroline-3-hydroxy-5-carboxylate => Hydroxyproline. Hydroxyproline + NAD+ <=> L-1-Pyrroline-3-hydroxy-5-carboxylate + NADH + H+ (R03291, EC 1.5.1.2). Catalysed by pyrroline-5-carboxylate reductase: BHE16_10790.
* L-1-Pyrroline-3-hydroxy-5-carboxylate => Hydroxyproline. Hydroxyproline + NADP+ <=> L-1-Pyrroline-3-hydroxy-5-carboxylate + NADPH + H+ (R03293, EC 1.5.1.2). Catalysed by pyrroline-5-carboxylate reductase: BHE16_10790.
* L-4-Hydroxyglutamate semialdehyde => L-erythro-4-Hydroxyglutamate. L-erythro-4-Hydroxyglutamate + NADH + H+ <=> L-4-Hydroxyglutamate semialdehyde + NAD+ + H2O (R05051, EC 1.2.1.88). Catalysed by RHH-type transcriptional regulator, proline utilization regulon repressor / proline dehydrogenase / delta 1-pyrroline-5-carboxylate dehydrogenase: BHE16_06370.
* L-erythro-4-Hydroxyglutamate => (4R)-4-Hydroxy-2-oxoglutarate. L-erythro-4-Hydroxyglutamate + 2-Oxoglutarate <=> (4R)-4-Hydroxy-2-oxoglutarate + L-Glutamate (R05052, EC 2.6.1.1). Catalysed by aspartate aminotransferase: BHE16_11355.
* L-1-Pyrroline-3-hydroxy-5-carboxylate => L-erythro-4-Hydroxyglutamate. L-1-Pyrroline-3-hydroxy-5-carboxylate + NAD+ + 2 H2O <=> L-erythro-4-Hydroxyglutamate + NADH + H+ (R04444, EC 1.2.1.88). Catalysed by RHH-type transcriptional regulator, proline utilization regulon repressor / proline dehydrogenase / delta 1-pyrroline-5-carboxylate dehydrogenase: BHE16_06370.
* L-1-Pyrroline-3-hydroxy-5-carboxylate => L-erythro-4-Hydroxyglutamate. L-1-Pyrroline-3-hydroxy-5-carboxylate + NADP+ + 2 H2O <=> L-erythro-4-Hydroxyglutamate + NADPH + H+ (R04445, EC 1.2.1.88). Catalysed by RHH-type transcriptional regulator, proline utilization regulon repressor / proline dehydrogenase / delta 1-pyrroline-5-carboxylate dehydrogenase: BHE16_06370.

[Other genes on the map]
* BHE16_05665: agmatinase [K25365; EC 3.5.3.7, 3.5.3.10]

[Modules complete in this genome]
* Proline biosynthesis, glutamate => proline (M00015)
* Proline degradation, proline => glutamate (M00970)
